Organism: Microbacterium mitrae. Proteins placed by automatic annotation (unreviewed entries).

Sub-pathway: 1-deoxy-D-xylulose 5-phosphate from D-glyceraldehyde 3-phosphate and pyruvate
Step 1 of 1: 1-deoxy-D-xylulose-5-phosphate synthase (EC 2.2.1.7). Genes: dxs (FVP60_00235, A0A5C8HN27)
  D-glyceraldehyde 3-phosphate + pyruvate + H(+) = 1-deoxy-D-xylulose 5-phosphate + CO2 [RHEA:12605]

Pathway: 1-deoxy-D-xylulose 5-phosphate biosynthesis (metabolic intermediate biosynthesis) in Microbacterium mitrae.
